Methylglyoxal degradation in Parvibium lacunae

Class: Secondary metabolite metabolism. Proteins placed by automatic annotation (unreviewed entries).

Sub-pathway: (R)-lactate from methylglyoxal
Step 1 of 2: lactoylglutathione lyase (EC 4.4.1.5). Genes: gloA (DU000_06090, A0A368L471)
  (R)-S-lactoylglutathione = methylglyoxal + glutathione [RHEA:19069]
Step 2 of 2: hydroxyacylglutathione hydrolase (EC 3.1.2.6). Genes: gloB (DU000_00105, A0A368L6L6)
  an S-(2-hydroxyacyl)glutathione + H2O = a 2-hydroxy carboxylate + glutathione + H(+) [RHEA:21864]
